One subsystem of EMBL GEMs Planctomicrobium piriforme DSM 26348, a genome-scale metabolic model of Planctomicrobium piriforme DSM 26348: 12 reactions and 3 genes.
The model file names no subsystems; reactions are grouped by the subsystem or pathway that their identifiers have in BiGG, VMH, KEGG or MetaCyc, so a group may be only a fragment of its pathway.

1. Murein D,D-carboxypeptidase (murein5p3p) (periplasm), EC 3.4.16.4
   H2O + Two linked disacharide pentapeptide and tripeptide murein units (uncrosslinked, middle of chain) -> D-Alanine + Two linked disacharide tetrapeptide and tripeptide murein units (uncrosslinked, middle of chain)  (periplasm)
   Genes: WP_092054417.1

2. Murein L,D-carboxypeptidase (murein4p3p) (periplasm), EC 3.4.17.13
   H2O + Two linked disacharide tetrapeptide and tripeptide murein units (uncrosslinked, middle of chain) -> D-Alanine + Two linked disacharide tripeptide murein units (uncrosslinked, middle of chain)  (periplasm)

3. Murein polymerizing transglycosylase
   2 Undecaprenyl-diphospho-N-acetylmuramoyl-(N-acetylglucosamine)-L-ala-D-glu-meso-2,6-diaminopimeloyl-D-ala-D-ala [cytosol] -> 2 H+ [cytosol] + 2 Undecaprenyl diphosphate [cytosol] + Two linked disacharide pentapeptide murein units (uncrosslinked, middle of chain) [periplasm]
   Genes: WP_092053914.1

4. Murein crosslinking transpeptidase 1A:(A2pm->D-ala) (periplasm)
   Two linked disacharide pentapeptide murein units (uncrosslinked, middle of chain) -> D-Alanine + Two disacharide linked murein units, pentapeptide crosslinked tetrapeptide (A2pm->D-ala) (middle of chain)  (periplasm)
   Genes: WP_092047086.1

5. Murein D,D-carboxypeptidase (murein5px4p) (periplasm), EC 3.4.16.4
   H2O + Two disacharide linked murein units, pentapeptide crosslinked tetrapeptide (A2pm->D-ala) (middle of chain) -> D-Alanine + Two disacharide linked murein units, tetrapeptide corsslinked tetrapeptide (A2pm->D-ala) (middle of chain)  (periplasm)
   Genes: WP_092054417.1

6. Murein crosslinking transpeptidase 1B:(A2pm->A2pm) (periplasm)
   Two linked disacharide pentapeptide murein units (uncrosslinked, middle of chain) -> D-Alanyl-D-alanine + Two disacharide linked murein units, pentapeptide corsslinked tripeptide (A2pm->A2pm) (middle of chain)  (periplasm)
   Genes: WP_092047086.1

7. Murein D,D-carboxypeptidase (murein5p5p) (periplasm), EC 3.4.16.4
   H2O + Two linked disacharide pentapeptide murein units (uncrosslinked, middle of chain) -> D-Alanine + Two linked disacharide pentapeptide and tetrapeptide murein units (uncrosslinked, middle of chain)  (periplasm)
   Genes: WP_092054417.1

8. Murein D,D-carboxypeptidase (murein5p4p) (periplasm), EC 3.4.16.4
   H2O + Two linked disacharide pentapeptide and tetrapeptide murein units (uncrosslinked, middle of chain) -> D-Alanine + Two linked disacharide tetrapeptide murein units (uncrosslinked, middle of chain)  (periplasm)
   Genes: WP_092054417.1

9. Murein L,D-carboxypeptidase (murein4p4p) (periplasm), EC 3.4.17.13
   H2O + Two linked disacharide tetrapeptide murein units (uncrosslinked, middle of chain) -> D-Alanine + Two linked disacharide tetrapeptide and tripeptide murein units (uncrosslinked, middle of chain)  (periplasm)

10. Murein polymerizing transglycosylase 2 (three linked units)
   Undecaprenyl-diphospho-N-acetylmuramoyl-(N-acetylglucosamine)-L-ala-D-glu-meso-2,6-diaminopimeloyl-D-ala-D-ala [cytosol] + Two linked disacharide pentapeptide murein units (uncrosslinked, middle of chain) [periplasm] -> H+ [cytosol] + Undecaprenyl diphosphate [cytosol] + Three linked disacharide pentapeptide murein units (uncrosslinked, middle of chain) [periplasm]

11. Murein crosslinking transpeptidase 1A:(A2pm->D-ala) (periplasm)
   Three linked disacharide pentapeptide murein units (uncrosslinked, middle of chain) -> 2 D-Alanine + Three disacharide linked murein units (pentapeptide crosslinked tetrapeptide (A2pm->D-ala) tetrapeptide corsslinked tetrapeptide (A2pm->D-ala)) (middle of chain)  (periplasm)
   Genes: WP_092047086.1

12. Murein D,D-carboxypeptidase (murein5px4px4p) (periplasm), EC 3.4.16.4
   H2O + Three disacharide linked murein units (pentapeptide crosslinked tetrapeptide (A2pm->D-ala) tetrapeptide corsslinked tetrapeptide (A2pm->D-ala)) (middle of chain) -> D-Alanine + Three disacharide linked murein units (tetrapeptide crosslinked tetrapeptide (A2pm->D-ala) & tetrapeptide corsslinked tetrapeptide (A2pm->D-ala)) (middle of chain)  (periplasm)
   Genes: WP_092054417.1

Subsystem: Murein Biosynthesis